# DUSP1
Organism: Homo sapiens
Evidence: text mining, prediction, high-throughput screens or automatic expansion of pathway diagrams; not curated as such by hand
Identifier: P28562
Protein name: Dual specificity protein phosphatase 1

Text-mined or predicted regulation:
- AOC3 (Amine oxidase [copper-containing] 3) acts on DUSP1 [Sparser; PMID 25799226]
- CDK1 (Cyclin-dependent kinase 1) acts on DUSP1 [NetworKIN; PMID 17570479]
- ATF1 (Cyclic AMP-dependent transcription factor ATF-1) induces transcription of DUSP1 [ExTRI; PMID 24126911]
- BMAL1 (Basic helix-loop-helix ARNT-like protein 1) induces transcription of DUSP1 [ExTRI; PMID 17440214]
- CLOCK (Circadian locomoter output cycles protein kaput) induces transcription of DUSP1 [ExTRI; PMID 17440214]
- DMTF1 (Cyclin-D-binding Myb-like transcription factor 1) induces transcription of DUSP1 [ExTRI; PMID 17950631]
- HES1 (Transcription factor HES-1) induces transcription of DUSP1 [ExTRI; PMID 22897852]
- LHX8 (LIM/homeobox protein Lhx8) induces transcription of DUSP1 [ExTRI; PMID 20858750]
- MYOD1 (Myoblast determination protein 1) induces transcription of DUSP1 [ExTRI; PMID 20371627]
- NFKB1 (Nuclear factor NF-kappa-B p105 subunit) induces transcription of DUSP1 [ExTRI; PMID 18508759]
- NFKB1 complex induces transcription of DUSP1 [ExTRI; PMID 18508759]
- NFKB1+NFKB2 complex induces transcription of DUSP1 [ExTRI; PMID 18508759]
- NFKB1+REL complex induces transcription of DUSP1 [ExTRI; PMID 18508759]
- NFKB1+RELA complex induces transcription of DUSP1 [ExTRI; PMID 18508759]
- NFKB1+RELB complex induces transcription of DUSP1 [ExTRI; PMID 18508759]
- NFKB2 complex induces transcription of DUSP1 [ExTRI; PMID 18508759]
- NFKB2+REL complex induces transcription of DUSP1 [ExTRI; PMID 18508759]
- NFKB2+RELA complex induces transcription of DUSP1 [ExTRI; PMID 18508759]
- NFKB2+RELB complex induces transcription of DUSP1 [ExTRI; PMID 18508759]
- NR4A2 (Nuclear receptor subfamily 4 group A member 2) induces transcription of DUSP1 [ExTRI; PMID 20829434]
- PPARG (Peroxisome proliferator-activated receptor gamma) induces transcription of DUSP1 [GEREDB; PMID 20226009]
- RARA (Retinoic acid receptor alpha) induces transcription of DUSP1 [GEREDB; PMID 12186877]
- RARG (Retinoic acid receptor gamma) induces transcription of DUSP1 [GEREDB; PMID 12186877]
- RBPJ (Recombining binding protein suppressor of hairless) induces transcription of DUSP1 [GEREDB; PMID 17158101]
- REL complex induces transcription of DUSP1 [ExTRI; PMID 18508759]
- RELA complex induces transcription of DUSP1 [ExTRI; PMID 18508759]
- RELA (Transcription factor p65) induces transcription of DUSP1 [ExTRI; PMID 18508759]
- RELA+RELB complex induces transcription of DUSP1 [ExTRI; PMID 18508759]
- RELB complex induces transcription of DUSP1 [ExTRI; PMID 18508759]
- REL+RELA complex induces transcription of DUSP1 [ExTRI; PMID 18508759]
- REL+RELB complex induces transcription of DUSP1 [ExTRI; PMID 18508759]
- ZBTB7A (Zinc finger and BTB domain-containing protein 7A) induces transcription of DUSP1 [ExTRI; PMID 18460465]
- Transcription factors without a cited paper, each regulates transcription of DUSP1: CEBPA, CTCF, E2F4, ESR1, HNF4A, MITF, STAT1, TFAP2C [PAZAR, DoRothEA confidence D]; CUX1, E2F7, KLF1, MBD3, SREBF1, TFDP1, TGIF2, ZFX, ZKSCAN1 [ReMap, DoRothEA confidence D]; EGR1 [ARACNe-GTEx, PAZAR, DoRothEA confidence D]; ETS1 [PAZAR, ReMap, DoRothEA confidence B]; FOS [ARACNe-GTEx, ENCODE-proximal, PAZAR, DoRothEA confidence D]; FOXA1 [ENCODE-proximal, PAZAR, DoRothEA confidence D]; JUND, MAFF, MAFK, SMARCA4, STAT3 [ENCODE-proximal]
- Phosphorylation at Ser334 by AOC3 [Sparser; PMID 25799226]
- Phosphorylation at Ser359 by CDK1 [KEA; PMID 17570479]
- Phosphorylation at Ser364 by CDK1 [KEA; PMID 17570479]